Tricarboxylic acid cycle in Stutzerimonas stutzeri A1501

Class: Carbohydrate metabolism. Proteins placed by automatic annotation (unreviewed entries).

Sub-pathway: succinate from succinyl-CoA (ligase route)
Step 1 of 1: succinate--CoA ligase (ADP-forming) (EC 6.2.1.5); succinate--CoA ligase (GDP-forming) (EC 6.2.1.4). Genes: sucD (PST_1879, A4VKQ2)
  succinate + ATP + CoA = succinyl-CoA + ADP + phosphate [RHEA:17661]
  GTP + succinate + CoA = succinyl-CoA + GDP + phosphate [RHEA:22120]

Sub-pathway: fumarate from succinate (eukaryal route)
Step 1 of 1: succinate dehydrogenase (EC 1.3.5.1). Genes: sdhA (PST_1873, A4VKP6)
  a quinone + succinate = fumarate + a quinol [RHEA:40523]

Sub-pathway: (S)-malate from fumarate
Step 1 of 1: fumarate hydratase (EC 4.2.1.2). Genes: fumC-2 (PST_1683, A4VK62)
  (S)-malate = fumarate + H2O [RHEA:12460]

Sub-pathway: oxaloacetate from (S)-malate (quinone route)
Step 1 of 1: malate dehydrogenase (quinone) (EC 1.1.5.4). Genes: mqoB (PST_1102, A4VIJ8)
  (S)-malate + a quinone = a quinol + oxaloacetate [RHEA:46012]

Sub-pathway: isocitrate from oxaloacetate
Step 1 of 2: citrate synthase (unknown stereospecificity) (EC 2.3.3.16); citrate (Si)-synthase (EC 2.3.3.1). Genes: gltA (PST_1870, A4VKP3)
  oxaloacetate + acetyl-CoA + H2O = citrate + CoA + H(+) [RHEA:16845]
Step 1 of 2: citrate synthase (unknown stereospecificity) (EC 2.3.3.16); citrate (Si)-synthase (EC 2.3.3.1); 2-methylcitrate synthase (EC 2.3.3.5). Genes: prpC (PST_2035, A4VL55)
  oxaloacetate + acetyl-CoA + H2O = citrate + CoA + H(+) [RHEA:16845]
  propanoyl-CoA + oxaloacetate + H2O = (2S,3S)-2-methylcitrate + CoA + H(+) [RHEA:23780]
Step 2 of 2: aconitate hydratase (EC 4.2.1.3); 2-methylisocitrate dehydratase (EC 4.2.1.99). Genes: acnA (PST_1846, A4VKL9), acnB (PST_2046, A4VL66)
  citrate = D-threo-isocitrate [RHEA:10336]
  (2S,3R)-3-hydroxybutane-1,2,3-tricarboxylate = 2-methyl-cis-aconitate + H2O [RHEA:17941]

Not placed at a step:
Other members. Genes: sdhD (PST_1872, A4VKP5)
